Organism: Flavonifractor plautii 1_3_50AFAA. Proteins placed by automatic annotation (unreviewed entries).

Sub-pathway: protein N(6)-(lipoyl)lysine from lipoate
Step 1 of 2: lipoate--protein ligase (EC 6.3.1.20). Genes: HMPREF9460_03884 (A0A096B0Z9), HMPREF9460_02931 (A0A096D9Z7), HMPREF9460_02608 (A0A096DB26)
  L-lysyl-[lipoyl-carrier protein] + (R)-lipoate + ATP = N(6)-[(R)-lipoyl]-L-lysyl-[lipoyl-carrier protein] + AMP + diphosphate + H(+) [RHEA:49288]

Pathway: protein lipoylation via exogenous pathway (protein modification) in Flavonifractor plautii 1_3_50AFAA.
